One subsystem of 2219225.11 (emmamglass/ProbioticsAndWomensHealth), a genome-scale metabolic model of Pseudomonas asiatica: 10 reactions and 21 genes.
The model file names no subsystems; reactions are grouped by the subsystem or pathway that their identifiers have in BiGG, VMH, KEGG or MetaCyc, so a group may be only a fragment of its pathway.
Identifiers like ppuh:B479_15820 are KEGG genes, often of other species, which seem to stand in for this genome's matching genes.

reaction | equation | compartment | EC | gene rule | PMID
D-Glyceraldehyde:Nad+ Oxidoreductase | D-Glyceraldehyde + H2O + NAD => Glycerate + NADH + 2 H+ | cytosol | 1.2.1.3 | ppuh:B479_15820 or cnc:CNE_BB1p05400 or ppu:PP_5258 or bxe:Bxe_A0172 | -
Triacylglycerol acylhydrolase | Triglyceride + H2O <=> 1,2-Diacyl-sn-glycerol + H+ + Fatty acid | cytosol | 3.1.1.3 | ppud:DW66_5091 | -
ATP:1,2-diacylglycerol 3-phosphotransferase | 1,2-Diacyl-sn-glycerol + ATP <=> ADP + H+ + 1,2-diacyl-sn-glycerol 3-phosphate | cytosol | 2.7.1.107 | ppuh:B479_06225 or spol:FH971_19560 or bcn:Bcen_1660 or apr:Apre_0330 or abac:LuPra_03980 | -
Diglucosyl diacylglycerol synthase | Glcbeta1->3acyl2Gro + UDP-glucose <=> Diglucosyl-diacylglycerol + UDP | cytosol | 2.4.1.-, 2.4.1.315 | mdh:AYM39_08750 | -
Phosphatidylglycerol:Membrane-Derived-Oligosaccharide-D-Glucose Glycerophosphotransferase | Phosphatidylglycerol + Diglucosyl-diacylglycerol <=> Glycerophosphoglycoglycerolipid + 1,2-Diacyl-sn-glycerol | cytosol | 2.7.8.20 | paea:R70723_26830 or ccoh:SAMEA4530647_1706 or rub:GBA63_06605 | -
UDPglucose:1,2-diacylglycerol 3-D-glucosyltransferase | UDP-glucose + 1,2-Diacyl-sn-glycerol <=> Glcbeta1->3acyl2Gro + UDP | cytosol | 2.4.1.157, 2.4.1.336 | mdh:AYM39_08750 or ccx:COCOR_08038 | -
Diacylglycerol Acylhydrolase | H2O + 1,2-Diacyl-sn-glycerol <=> Carboxylic acid + H+ + Glyceride | cytosol | 3.1.1.3, 3.1.1.79 | ppud:DW66_5091 | -
Monoacylglycerol Acylhydrolase | Glyceride + H2O <=> Carboxylic acid + H+ + Glycerol | cytosol | 3.1.1.23, 3.1.1.79 | pox:MB84_26180 or hau:Haur_2956 or spoi:IMCC21906_03046 or lis:LIL_12806 | -
ATP:glycerol 3-phosphotransferase | ATP + Glycerol <=> ADP + H+ + Glycerol-3-phosphate | cytosol | 2.7.1.30 | ppuh:B479_20955 | -
Sn-Glycerol-3-Phosphate Phosphohydrolase | Glycerol-3-phosphate + H2O => Glycerol + Phosphate | cytosol | 3.1.3.21 | apak:AP3564_14910 | -

Genes: ppuh:B479_06225, spol:FH971_19560, bcn:Bcen_1660, apr:Apre_0330, abac:LuPra_03980, mdh:AYM39_08750, ccx:COCOR_08038, ppuh:B479_15820, cnc:CNE_BB1p05400, ppu:PP_5258, bxe:Bxe_A0172, pox:MB84_26180, hau:Haur_2956, spoi:IMCC21906_03046, lis:LIL_12806, ppud:DW66_5091, ppuh:B479_20955, apak:AP3564_14910, paea:R70723_26830, ccoh:SAMEA4530647_1706, rub:GBA63_06605

Subsystem: Glycerolipid metabolism